# Cryab
Organism: Mus musculus (translated from human by orthology)
Identifier: P23927
Protein name: Alpha-crystallin B chain

Regulation collected from pathway and interaction resources:
1. Mapk14 (Mitogen-activated protein kinase 14) acts on Cryab [HPRD, PhosphoSite, iPTMnet, phosphoELM; PMID 10706390, 11096101, 11158243, 12060738, 12468532, 15511225, 16129694, 16500585, 16928191, 18061612, 19272359, 20005263, 23049853, 24023879, 26620801, 27641668, 8175657, 9368070]
2. Hspb8 (Heat shock protein beta-8) acts on Cryab [Lit-BM-17, PhosphoPoint, SPIKE; PMID 16225851, 17145710]
3. Maf (Transcription factor Maf) activates Cryab [SPIKE; PMID 10603348, 11069887]
4. Bmpr2 (Bone morphogenetic protein receptor type-2) acts on Cryab [HPRD, PhosphoPoint; PMID 15188402]
5. Mapk1 (Mitogen-activated protein kinase 1) acts on Cryab [Kinexus; PMID 16928191]
6. Mapk3 (Mitogen-activated protein kinase 3) acts on Cryab [Kinexus; PMID 16928191]
7. Mapkapk2 (MAP kinase-activated protein kinase 2) acts on Cryab [Kinexus; PMID 16928191]
8. Ppp1ca (Serine/threonine-protein phosphatase PP1-alpha catalytic subunit) acts on Cryab [Kinexus; PMID 16928191]
9. Psip1 (PC4 and SFRS1-interacting protein) activates Cryab [SPIKE; PMID 11350077]
10. Rara (Retinoic acid receptor alpha) acts on Cryab [SPIKE; PMID 16081280]
11. Ttn (Titin) acts on Cryab [HPRD, PhosphoPoint; PMID 14676215]
12. Tp53 (Cellular tumor antigen p53) induces transcription of Cryab [ExTRI, SIGNOR, TRRUST, DoRothEA confidence D; PMID 19343786, 19777343, 19799611, 21556774, 24859470]
13. Pax6 (Paired box protein Pax-6) induces transcription of Cryab [ExTRI, GEREDB, NTNU.Curated, Pavlidis2021; PMID 15020706, 15522290, 8798491, 9651402]
14. Ets1 (Protein C-ets-1) induces transcription of Cryab [ExTRI, HTRI, HTRIdb, NTNU.Curated, DoRothEA confidence D; PMID 19205872]
15. Hmga1 (High mobility group protein HMG-I/HMG-Y) induces transcription of Cryab [ExTRI, GEREDB, TRRUST, DoRothEA confidence D; PMID 17723105]
16. Hsf4 (Heat shock factor protein 4) induces transcription of Cryab [ExTRI, NTNU.Curated; PMID 23264262]
17. Maf (Transcription factor Maf) induces transcription of Cryab [ExTRI, NTNU.Curated; PMID 15020706]
18. Mafa (Transcription factor MafA) induces transcription of Cryab [ExTRI, NTNU.Curated; PMID 15020706]
19. Mafb (Transcription factor MafB) induces transcription of Cryab [ExTRI, NTNU.Curated; PMID 15522290]
20. Nr3c1 (Glucocorticoid receptor) induces transcription of Cryab [ExTRI, GEREDB, NTNU.Curated; PMID 17939115]
21. Rarb (Retinoic acid receptor beta) induces transcription of Cryab [ExTRI, NTNU.Curated; PMID 15020706]
22. Rxra (Retinoic acid receptor RXR-alpha) induces transcription of Cryab [TFactS; PMID 9651402]
23. Tfap2b (Transcription factor AP-2-beta) induces transcription of Cryab [ExTRI, SIGNOR, TRRUST, DoRothEA confidence D; PMID 21556774]
24. Tp73 (Tumor protein p73) induces transcription of Cryab [ExTRI, NTNU.Curated; PMID 19777343]
25. Phosphorylation at Ser45 by Mapk3 [KEA, PhosphoSite; PMID 16928191]; Mapk1 [KEA; PMID 16928191]; Pkn1 [PhosphoSite]
26. Phosphorylation at Ser59 by Mapkapk2 [KEA; PMID 16928191]; Ppp1ca [KEA; PMID 16928191]; Mapk14 [HPRD, PhosphoSite, phosphoELM]; Pkn1 [PhosphoSite]
27. Binding partners, no direction known: App [BioGRID, HINT, HPRD, InnateDB, IntAct, Lit-BM-17, SPIKE; PMID 16053447, 17046756, 21961594, 16049941, 23106396, 26458046, 32814053, 17145710]; Avp [HINT, Lit-BM-17; PMID 16274233, 17075130]; Cryaa [BioGRID, DIP, HINT, HPRD, HuRI, IntAct, Lit-BM-17, SPIKE; PMID 16142923, 16760894, 17260942, 18401461, 25694240, 19651604, 22153508, 11700327, 12601044, 18639655, 22085609, 22427585, 23188086, 25910212, 26657544, 28919577, 32296183]; Cryab [BioGRID, DIP, HINT, HPRD, IntAct, Lit-BM-17, NetPath; PMID 16480679, 18941542, 19140694, 19646995, 20802487, 25449278, 25962097, 29520626, 37330131, 18330356, 19651604, 21464278, 22143763, 22153508, 24183572, 10625651, 11700327, 12601044, 17075130, 18639655, 21329698, 22403391, 23188086, 24711386, 26458046, 26465331, 27226619, 28130664, 32417755, 34954854, 21640763]; Cryba1 [HINT, Lit-BM-17, SPIKE; PMID 17046756, 19401464]; Crybb2 [HINT, HPRD, IntAct, Lit-BM-17, SPIKE; PMID 11700327, 12601044, 16274233]; Cs [BioGRID, HINT, HPRD, SPIKE; PMID 11377425, 16274233, 28130664, 16189514]; Ctnnb1 [BioGRID, HINT, IntAct; PMID 31638302, 22158051, 32814053]; Ddx20 [BioGRID, Lit-BM-17; PMID 24023879, 26186194]; Eif4ebp2 [KEGG]; Foxo3 [KEGG]; Hspb2 [HINT, Lit-BM-17; PMID 10625651, 12601044, 23188086, 23532854, 26465331]; Lbh [BioGRID, HINT, Lit-BM-17; PMID 34000384, 20587334]; Mdh2 [BioGRID, HINT; PMID 21152271, 28130664]; Psma3 [HPRD, Lit-BM-17, SPIKE; PMID 11341940, 16713569]; Snca [HINT, Lit-BM-17; PMID 15236975, 20197038, 21905118, 32430178]